Organism: Operophtera brumata. Proteins placed by automatic annotation (unreviewed entries).

Member: L-serine-phosphatidylethanolamine phosphatidyltransferase (EC 2.7.8.29). Genes: OBRU01_22435 (A0A0L7KQU8)
  a 1,2-diacyl-sn-glycero-3-phosphoethanolamine + L-serine = a 1,2-diacyl-sn-glycero-3-phospho-L-serine + ethanolamine [RHEA:27606]

Pathway: phosphatidylserine biosynthesis (phospholipid metabolism) in Operophtera brumata.
